Peptidoglycan biosynthesis in Azospirillum doebereinerae

Class: Cell wall biogenesis. Proteins placed by automatic annotation (unreviewed entries).

Member: D-alanine--D-alanine ligase (EC 6.3.2.4). Genes: ddl (EJ913_00300, A0A433JEJ9)
  2 D-alanine + ATP = D-alanyl-D-alanine + ADP + phosphate + H(+) [RHEA:11224]
Member: UDP-N-acetylmuramate dehydrogenase (EC 1.3.1.98). Genes: murB (EJ913_00295, A0A3S0WXX7)
  UDP-N-acetyl-alpha-D-muramate + NADP(+) = UDP-N-acetyl-3-O-(1-carboxyvinyl)-alpha-D-glucosamine + NADPH + H(+) [RHEA:12248]
Member: glutamate racemase (EC 5.1.1.3). Genes: murI (EJ913_00825, A0A3S0V8U8)
  L-glutamate = D-glutamate [RHEA:12813]
Member: UDP-N-acetylmuramoyl-L-alanine--D-glutamate ligase (EC 6.3.2.9). Genes: murD (EJ913_00270, A0A3S0X1X2)
  UDP-N-acetyl-alpha-D-muramoyl-L-alanine + D-glutamate + ATP = UDP-N-acetyl-alpha-D-muramoyl-L-alanyl-D-glutamate + ADP + phosphate + H(+) [RHEA:16429]
Member: UDP-N-acetylglucosamine 1-carboxyvinyltransferase (EC 2.5.1.7). Genes: murA (EJ913_00880, A0A433JEV1)
  phosphoenolpyruvate + UDP-N-acetyl-alpha-D-glucosamine = UDP-N-acetyl-3-O-(1-carboxyvinyl)-alpha-D-glucosamine + phosphate [RHEA:18681]
Member: UDP-N-acetylmuramate--L-alanine ligase (EC 6.3.2.8). Genes: murC (EJ913_00290, A0A433JER0)
  UDP-N-acetyl-alpha-D-muramate + L-alanine + ATP = UDP-N-acetyl-alpha-D-muramoyl-L-alanine + ADP + phosphate + H(+) [RHEA:23372]
Member: UDP-N-acetylmuramoyl-L-alanyl-D-glutamate--2,6-diaminopimelate ligase (EC 6.3.2.13). Genes: murE (EJ913_00255, A0A433JET5)
  UDP-N-acetyl-alpha-D-muramoyl-L-alanyl-D-glutamate + meso-2,6-diaminopimelate + ATP = UDP-N-acetyl-alpha-D-muramoyl-L-alanyl-gamma-D-glutamyl-meso-2,6-diaminopimelate + ADP + phosphate + H(+) [RHEA:23676]
Member: peptidoglycan glycosyltransferase (EC 2.4.99.28). Genes: EJ913_07860 (A0A3S0WWU4), rodA (EJ913_06150, A0A3S0X191), pbpC (EJ913_14815, A0A433J8K9), mtgA (EJ913_06575, A0A433JBU3), EJ913_03215 (A0A433JG31)
  [GlcNAc-(1->4)-Mur2Ac(oyl-L-Ala-gamma-D-Glu-L-Lys-D-Ala-D-Ala)](n)-di-trans,octa-cis-undecaprenyl diphosphate + beta-D-GlcNAc-(1->4)-Mur2Ac(oyl-L-Ala-gamma-D-Glu-L-Lys-D-Ala-D-Ala)-di-trans,octa-cis-undecaprenyl diphosphate = [GlcNAc-(1->4)-Mur2Ac(oyl-L-Ala-gamma-D-Glu-L-Lys-D-Ala-D-Ala)](n+1)-di-trans,octa-cis-undecaprenyl diphosphate + di-trans,octa-cis-undecaprenyl diphosphate + H(+) [RHEA:23708]
Member: UDP-N-acetylmuramoyl-tripeptide--D-alanyl-D-alanine ligase (EC 6.3.2.10). Genes: murF (EJ913_00260, A0A433JEJ7)
  D-alanyl-D-alanine + UDP-N-acetyl-alpha-D-muramoyl-L-alanyl-gamma-D-glutamyl-meso-2,6-diaminopimelate + ATP = UDP-N-acetyl-alpha-D-muramoyl-L-alanyl-gamma-D-glutamyl-meso-2,6-diaminopimeloyl-D-alanyl-D-alanine + ADP + phosphate + H(+) [RHEA:28374]
Member: phospho-N-acetylmuramoyl-pentapeptide-transferase (EC 2.7.8.13). Genes: mraY (EJ913_00265, A0A433JEJ2)
  UDP-N-acetyl-alpha-D-muramoyl-L-alanyl-gamma-D-glutamyl-meso-2,6-diaminopimeloyl-D-alanyl-D-alanine + di-trans,octa-cis-undecaprenyl phosphate = di-trans,octa-cis-undecaprenyl diphospho-N-acetyl-alpha-D-muramoyl-L-alanyl-D-glutamyl-meso-2,6-diaminopimeloyl-D-alanyl-D-alanine + UMP [RHEA:28386]
Member: undecaprenyldiphospho-muramoylpentapeptide beta-N-acetylglucosaminyltransferase (EC 2.4.1.227). Genes: murG (EJ913_00280, A0A433JEM0)
  di-trans,octa-cis-undecaprenyl diphospho-N-acetyl-alpha-D-muramoyl-L-alanyl-D-glutamyl-meso-2,6-diaminopimeloyl-D-alanyl-D-alanine + UDP-N-acetyl-alpha-D-glucosamine = di-trans,octa-cis-undecaprenyl diphospho-[N-acetyl-alpha-D-glucosaminyl-(1->4)]-N-acetyl-alpha-D-muramoyl-L-alanyl-D-glutamyl-meso-2,6-diaminopimeloyl-D-alanyl-D-alanine + UDP + H(+) [RHEA:31227]
Other members. Genes: murJ (EJ913_30680, A0A3S0V2D7), EJ913_27840 (A0A3S0V315), EJ913_10555 (A0A3S0XCB1), murJ (EJ913_25030, A0A433J282), EJ913_06865 (A0A433JBW9)
